Mycolic acid biosynthesis - Sphingomonas panacis
KEGG pathway span00074
Organism: Sphingomonas panacis (Prokaryotes > Bacteria > Alphaproteobacteria > Sphingomonas)
The steps and any description are KEGG's general ones. This genome's genes are matched to them by orthology.
Class: Metabolism > Lipid metabolism

Reactions
- Malonyl-CoA + Acyl-carrier protein => Malonyl-[acyl-carrier protein]. Malonyl-CoA + Acyl-carrier protein <=> CoA + Malonyl-[acyl-carrier protein] (R01626, EC 2.3.1.39). Catalysed by [acyl-carrier-protein] S-malonyltransferase: AWL63_13730.
- Apo-[acyl-carrier protein] => Acyl-carrier protein. CoA + Apo-[acyl-carrier protein] <=> Adenosine 3',5'-bisphosphate + Acyl-carrier protein (R01625, EC 2.7.8.7). Catalysed by holo-[acyl-carrier protein] synthase: AWL63_03005.
